Pathway: Pentose and glucuronate interconversions - Francisella cf. novicida Fx1
KEGG pathway fcf00040
Organism: Francisella cf. novicida Fx1 (Prokaryotes > Bacteria > other Gammaproteobacteria > Francisella)
Genes are placed on KEGG's reference pathway by orthology. The organism may not use every step.
Class: Metabolism > Carbohydrate metabolism

[Glucuronate degradation, glucuronate => pyruvate + glyceraldehyde-3P (module M00061, complete in this genome)]
(1) D-Glucuronate <=> D-Fructuronate (R01482, EC 5.3.1.12). Catalysed by glucuronate isomerase: FNFX1_0910.
(2) D-Fructuronate <=> D-Mannonate. D-Mannonate + NAD+ <=> D-Fructuronate + NADH + H+ (R02454, EC 1.1.1.57). Catalysed by fructuronate reductase: FNFX1_0906.
(3) D-Mannonate <=> 2-Dehydro-3-deoxy-D-gluconate. D-Mannonate <=> 2-Dehydro-3-deoxy-D-gluconate + H2O (R05606, EC 4.2.1.8). Catalysed by mannonate dehydratase: FNFX1_0907.
(4) 2-Dehydro-3-deoxy-D-gluconate <=> 2-Dehydro-3-deoxy-6-phospho-D-gluconate. ATP + 2-Dehydro-3-deoxy-D-gluconate <=> ADP + 2-Dehydro-3-deoxy-6-phospho-D-gluconate (R01541, EC 2.7.1.45). Catalysed by 2-dehydro-3-deoxygluconokinase: FNFX1_0908.
(5) 2-Dehydro-3-deoxy-6-phospho-D-gluconate <=> Pyruvate + D-Glyceraldehyde 3-phosphate. 2-Dehydro-3-deoxy-6-phospho-D-gluconate <=> D-Glyceraldehyde 3-phosphate + Pyruvate (R05605, EC 4.1.2.14). Catalysed by 2-dehydro-3-deoxyphosphogluconate aldolase / (4S)-4-hydroxy-2-oxoglutarate aldolase: FNFX1_0909.

[Further reactions]
  D-Glucose 1-phosphate => UDP-glucose. UTP + D-Glucose 1-phosphate <=> Diphosphate + UDP-glucose (R00289, EC 2.7.7.9). Catalysed by UTP--glucose-1-phosphate uridylyltransferase: FNFX1_0731.
  D-Galacturonate <=> D-Tagaturonate (R01983, EC 5.3.1.12). Catalysed by glucuronate isomerase: FNFX1_0910.
  D-Ribulose 5-phosphate <=> D-Xylulose 5-phosphate (R01529, EC 5.1.3.1). Catalysed by ribulose-phosphate 3-epimerase: FNFX1_1266.

[Modules complete in this genome]
  Glucuronate degradation, glucuronate => pyruvate + glyceraldehyde-3P (M00061)
